# O-Antigen repeat unit biosynthesis - Mycobacterium marseillense
KEGG pathway mmal00542
Organism: Mycobacterium marseillense (Prokaryotes > Bacteria > Actinomycetota > Mycobacterium)
Projected from a reference pathway through KEGG orthologs, so not all of it need apply to this organism.
Class: Metabolism > Glycan biosynthesis and metabolism

## Genes
CKJ54_06645: undecaprenyl/decaprenyl-phosphate alpha-N-acetylglucosaminyl 1-phosphate transferase [K02851; EC 2.7.8.33, 2.7.8.35]
